# Multi-process regulation > circadian clock system > morning element regulation

Organism: Pisum sativum
Source: MapMan bin assignment (PLAZA 5.0)

Multi-process regulation > circadian clock system > morning element regulation > activation factor (TCP20) (1):
- Psat3g162880

Multi-process regulation > circadian clock system > morning element regulation > repression factor (CHE) (2):
- Psat6g233680
- Psat6g099920

Multi-process regulation > circadian clock system > morning element regulation > repression factor (TZP) (1):
Psat2g189680

Identifier: 27.1.5
Parent bin: Multi-process regulation > circadian clock system
Child terms with annotated genes: Multi-process regulation > circadian clock system > morning element regulation > activation factor (TCP20) (1); Multi-process regulation > circadian clock system > morning element regulation > repression factor (CHE) (2); Multi-process regulation > circadian clock system > morning element regulation > repression factor (TZP) (1)
